Marinospirillum sp. ABH-597

Carbohydrate-active enzymes of this genome, by CAZy family (locus or protein name [GenBank protein]).
Taxonomy ID: 2183934
Lineage: cellular organisms; Bacteria; Pseudomonadati; Pseudomonadota; Gammaproteobacteria; Oceanospirillales; Oceanospirillaceae; Marinospirillum; unclassified Marinospirillum
Glycoside Hydrolases (GH) in 10 proteins; GlycosylTransferases (GT) in 21 proteins; Carbohydrate Esterases (CE) in 1 proteins; Carbohydrate-Binding Modules (CBM) in 4 proteins

GH3 (1): LG323_01390 (NagZ) [XKG95012.1]
GH23 (5): LG323_04905 [XKG95687.1]; LG323_08135 (MltF) [XKG93469.1]; LG323_00595 [XKG94866.1]; LG323_11630 (MltF) [XKG94127.1]; LG323_05075 [XKG95719.1]
GH23+CBM50+CBM50+CBM50 (1): LG323_02145 [XKG95158.1]
GH73 (1): LG323_12345 (FlgJ) [XKG94261.1]
GH103 (1): LG323_05975 (MltB) [XKG95890.1]
GHnc (1): LG323_01080 [XKG94957.1]
GT2 (3): LG323_13920 [XKG94562.1]; LG323_01655 [XKG95065.1]; LG323_00370 [XKG94824.1]
GT4 (7): LG323_01670 [XKG95068.1]; LG323_01730 [XKG95080.1]; LG323_01735 [XKG95081.1]; LG323_14535 [XKG94682.1]; LG323_01740 [XKG95082.1]; LG323_00160 [XKG94782.1]; LG323_01660 [XKG95066.1]
GT9 (1): LG323_10340 [XKG93885.1]
GT19 (1): LG323_07725 (LpxB) [XKG93391.1]
GT28 (1): LG323_05620 (MurG) [XKG95821.1]
GT30 (1): LG323_10350 (WaaA) [XKG93887.1]
GT51 (2): LG323_07560 [XKG96183.1]; LG323_07200 [XKG96115.1]
GT119 (2): LG323_05980 (RodA) [XKG95891.1]; LG323_05625 (FtsW) [XKG95822.1]
GTnc (2): LG323_01630 (PseG) [XKG95060.1]; LG323_10330 [XKG93883.1]
GTnc+GTnc (1): LG323_13905 [XKG94559.1]
CE11 (1): LG323_05590 (LpxC) [XKG95815.1]
CBM50 (3): LG323_02025 [XKG95134.1]; LG323_07870 [XKG93418.1]; LG323_08450 [XKG93529.1]